MapMan bin: Cell cycle organisation > mitosis and meiosis > sister chromatid separation > meiosis II spindle orientation > regulatory protein (JASON)
Species: Cardamine hirsuta
Database: MapMan bin assignment (PLAZA 5.0)
Identifier: 13.3.4.6.1
Parent bin: Cell cycle organisation > mitosis and meiosis > sister chromatid separation > meiosis II spindle orientation

Genes assigned to this bin (1):
- CARHR006330
